Pathway: Glycine, serine and threonine metabolism - Frischella perrara
KEGG pathway fpp00260
Organism: Frischella perrara (Prokaryotes > Bacteria > other Gammaproteobacteria > Frischella)
Projected from a reference pathway through KEGG orthologs, so not all of it need apply to this organism.
Class: Metabolism > Amino acid metabolism

Serine is derived from 3-phospho-D-glycerate, an intermediate of glycolysis, and glycine is derived from serine. Threonine is an essential amino acid, which animals cannot synthesize. In bacteria and plants, threonine is derived from aspartate.

Threonine biosynthesis, aspartate => homoserine => threonine (module M00018, complete in this genome):
Step 1: L-Aspartate => 4-Phospho-L-aspartate. ATP + L-Aspartate <=> ADP + 4-Phospho-L-aspartate (R00480, EC 2.7.2.4). Catalysed by aspartate kinase: FPB0191_00478; bifunctional aspartokinase / homoserine dehydrogenase 1: FPB0191_01961.
Step 2: 4-Phospho-L-aspartate => L-Aspartate 4-semialdehyde. L-Aspartate 4-semialdehyde + Orthophosphate + NADP+ <=> 4-Phospho-L-aspartate + NADPH + H+ (R02291, EC 1.2.1.11). Catalysed by aspartate-semialdehyde dehydrogenase: FPB0191_00035.
Step 3: L-Aspartate 4-semialdehyde <=> L-Homoserine. L-Homoserine + NAD+ <=> L-Aspartate 4-semialdehyde + NADH + H+ (R01773, EC 1.1.1.3). Catalysed by bifunctional aspartokinase / homoserine dehydrogenase 1: FPB0191_01961. Alternatively: L-Homoserine + NADP+ <=> L-Aspartate 4-semialdehyde + NADPH + H+ (R01775, EC 1.1.1.3). Catalysed by bifunctional aspartokinase / homoserine dehydrogenase 1: FPB0191_01961.
Step 4: L-Homoserine => O-Phospho-L-homoserine. ATP + L-Homoserine <=> ADP + O-Phospho-L-homoserine (R01771, EC 2.7.1.39). Catalysed by homoserine kinase: FPB0191_01960.
Step 5: O-Phospho-L-homoserine => L-Threonine. O-Phospho-L-homoserine + H2O <=> L-Threonine + Orthophosphate (R01466, EC 4.2.3.1). Catalysed by threonine synthase: FPB0191_01959.

Serine biosynthesis, glycerate-3P => serine (module M00020, complete in this genome):
Step 1: 3-Phospho-D-glycerate <=> 3-Phosphonooxypyruvate. 3-Phospho-D-glycerate + NAD+ <=> 3-Phosphonooxypyruvate + NADH + H+ (R01513, EC 1.1.1.95). Catalysed by D-3-phosphoglycerate dehydrogenase / 2-oxoglutarate reductase: FPB0191_00015.
Step 2: 3-Phosphonooxypyruvate <=> O-Phospho-L-serine. O-Phospho-L-serine + 2-Oxoglutarate <=> 3-Phosphonooxypyruvate + L-Glutamate (R04173, EC 2.6.1.52). Catalysed by phosphoserine aminotransferase: FPB0191_01381.
Step 3: O-Phospho-L-serine => L-Serine. O-Phospho-L-serine + H2O <=> L-Serine + Orthophosphate (R00582, EC 3.1.3.3). Catalysed by phosphoserine phosphatase: FPB0191_00305.

Further reactions:
- Glycine <=> L-Serine. 5,10-Methylenetetrahydrofolate + Glycine + H2O <=> Tetrahydrofolate + L-Serine (R00945, EC 2.1.2.1). Catalysed by glycine hydroxymethyltransferase: FPB0191_01479.
- L-Serine => Pyruvate. L-Serine <=> Pyruvate + Ammonia (R00220, EC 4.3.1.17, 4.3.1.19). Catalysed by L-serine dehydratase: FPB0191_02324; threonine dehydratase: FPB0191_01696.
- Dihydrolipoylprotein => Lipoylprotein. Dihydrolipoylprotein + NAD+ <=> Lipoylprotein + NADH + H+ (R03815, EC 1.8.1.4). Catalysed by dihydrolipoyl dehydrogenase: FPB0191_01575.
- L-Allothreonine => L-2-Amino-3-oxobutanoic acid. L-Allothreonine + NADP+ <=> L-2-Amino-3-oxobutanoic acid + NADPH + H+ (R10851, EC 1.1.1.381). Catalysed by 3-hydroxy acid dehydrogenase / malonic semialdehyde reductase: FPB0191_01963.
- L-Threonine => 2-Oxobutanoate. L-Threonine <=> 2-Oxobutanoate + Ammonia (R00996, EC 4.3.1.19). Catalysed by threonine dehydratase: FPB0191_01696.
- L-Serine <=> D-Serine (R00589, EC 5.1.1.10). Catalysed by amino-acid racemase: FPB0191_00796.
- L-Serine => Phosphatidylserine. CDP-diacylglycerol + L-Serine <=> CMP + Phosphatidylserine (R01800, EC 2.7.8.8). Catalysed by CDP-diacylglycerol---serine O-phosphatidyltransferase: FPB0191_00715.
- L-Serine => L-Tryptophan. L-Serine + Indoleglycerol phosphate <=> L-Tryptophan + D-Glyceraldehyde 3-phosphate + H2O (R02722, EC 4.2.1.20). Catalysed by tryptophan synthase alpha chain: FPB0191_02298; tryptophan synthase beta chain: FPB0191_02297.
- D-Glycerate <=> Hydroxypyruvate. D-Glycerate + NAD+ <=> Hydroxypyruvate + NADH + H+ (R01388, EC 1.1.1.29). Catalysed by glycerate dehydrogenase: FPB0191_01059.
- 2-Phospho-D-glycerate <=> 3-Phospho-D-glycerate (R01518, EC 5.4.2.11, 5.4.2.12). Catalysed by 2,3-bisphosphoglycerate-dependent phosphoglycerate mutase: FPB0191_00868; 2,3-bisphosphoglycerate-independent phosphoglycerate mutase: FPB0191_00191.

Modules complete in this genome:
- Serine biosynthesis, glycerate-3P => serine (M00020)
- Threonine biosynthesis, aspartate => homoserine => threonine (M00018)
